Organism: Aliiroseovarius sediminilitoris. Proteins placed by automatic annotation (unreviewed entries).

Sub-pathway: UDP-N-acetyl-alpha-D-glucosamine from N-acetyl-alpha-D-glucosamine 1-phosphate
Step 1 of 1: UDP-N-acetylglucosamine diphosphorylase (EC 2.7.7.23); glucosamine-1-phosphate N-acetyltransferase (EC 2.3.1.157). Genes: glmU (SAMN05444851_1405, A0A1I0P7T2)
  N-acetyl-alpha-D-glucosamine 1-phosphate + UTP + H(+) = UDP-N-acetyl-alpha-D-glucosamine + diphosphate [RHEA:13509]
  alpha-D-glucosamine 1-phosphate + acetyl-CoA = N-acetyl-alpha-D-glucosamine 1-phosphate + CoA + H(+) [RHEA:13725]

Pathway: UDP-N-acetyl-alpha-D-glucosamine biosynthesis (nucleotide-sugar biosynthesis) in Aliiroseovarius sediminilitoris.
